Cytoskeleton organisation > microtubular network > Kinesin microtubule-based motor protein activities > motor protein (Kinesin-6)
Brassica oleracea, MapMan bin assignment (PLAZA 5.0)

Identifier: 20.1.3.5
Parent bin: Cytoskeleton organisation > microtubular network > Kinesin microtubule-based motor protein activities

Genes assigned to this bin (1):
- BolC7t42874H
